Organism: Lolium perenne
Source: MapMan bin assignment (PLAZA 5.0)

Genes assigned to this bin (1):
- V3.Lp_chr2_0G22734

MapMan bin: RNA biosynthesis > RNA polymerase II-dependent transcription > transcription co-activation > SAGA complex > DUB histone deubiquitinating module > component UBP22
Identifier: 15.3.4.3.2.2
Parent bin: RNA biosynthesis > RNA polymerase II-dependent transcription > transcription co-activation > SAGA complex > DUB histone deubiquitinating module
